# Arginine biosynthesis - Ephemeroptericola cinctiostellae
KEGG pathway hyf00220
Organism: Ephemeroptericola cinctiostellae (Prokaryotes > Bacteria > Betaproteobacteria > Ephemeroptericola)
The steps and any description are KEGG's general ones. This genome's genes are matched to them by orthology.
Class: Metabolism > Amino acid metabolism

Ornithine biosynthesis, glutamate => ornithine (module M00028, complete in this genome):
1) L-Glutamate => N-Acetyl-L-glutamate. Acetyl-CoA + L-Glutamate <=> CoA + N-Acetyl-L-glutamate (R00259, EC 2.3.1.1). Catalysed by glutamate N-acetyltransferase / amino-acid N-acetyltransferase: argJ (DTO96_100343); amino-acid N-acetyltransferase: argA (DTO96_101079).
2) N-Acetyl-L-glutamate => N-Acetyl-L-glutamate 5-phosphate. ATP + N-Acetyl-L-glutamate <=> ADP + N-Acetyl-L-glutamate 5-phosphate (R02649, EC 2.7.2.8). Catalysed by acetylglutamate kinase: argB (DTO96_100312).
3) N-Acetyl-L-glutamate 5-phosphate => N-Acetyl-L-glutamate 5-semialdehyde. N-Acetyl-L-glutamate 5-semialdehyde + Orthophosphate + NADP+ <=> N-Acetyl-L-glutamate 5-phosphate + NADPH + H+ (R03443, EC 1.2.1.38). Catalysed by N-acetyl-gamma-glutamyl-phosphate reductase: argC (DTO96_100858).
4) N-Acetyl-L-glutamate 5-semialdehyde => N-Acetylornithine. N-Acetylornithine + 2-Oxoglutarate <=> N-Acetyl-L-glutamate 5-semialdehyde + L-Glutamate (R02283, EC 2.6.1.11). Catalysed by acetylornithine/N-succinyldiaminopimelate aminotransferase: argD (DTO96_101823).
5) N-Acetylornithine <=> L-Ornithine. N-Acetylornithine + L-Glutamate <=> L-Ornithine + N-Acetyl-L-glutamate (R02282, EC 2.3.1.35). Catalysed by glutamate N-acetyltransferase / amino-acid N-acetyltransferase: argJ.

Arginine biosynthesis, ornithine => arginine (module M00844, complete in this genome):
1) Carbamoyl phosphate + L-Ornithine => L-Citrulline. Carbamoyl phosphate + L-Ornithine <=> Orthophosphate + L-Citrulline (R01398, EC 2.1.3.3). Catalysed by ornithine carbamoyltransferase: argF (DTO96_101822).
2) L-Citrulline + L-Aspartate => N-(L-Arginino)succinate. ATP + L-Citrulline + L-Aspartate <=> AMP + Diphosphate + N-(L-Arginino)succinate (R01954, EC 6.3.4.5). Catalysed by argininosuccinate synthase: argG (DTO96_101816).
3) N-(L-Arginino)succinate => L-Arginine + Fumarate. N-(L-Arginino)succinate <=> Fumarate + L-Arginine (R01086, EC 4.3.2.1). Catalysed by argininosuccinate lyase: argH (DTO96_101004).

Ornithine-ammonia cycle (module M00978, partly present):
1) Ammonia => L-Glutamine. ATP + L-Glutamate + Ammonia <=> ADP + Orthophosphate + L-Glutamine (R00253, EC 6.3.1.2). Catalysed by glutamine synthetase: ipuC (DTO96_100153), puuA (DTO96_100790), DTO96_101712.
2) L-Glutamine => Carbamoyl phosphate. 2 ATP + L-Glutamine + HCO3- + H2O <=> 2 ADP + Orthophosphate + L-Glutamate + Carbamoyl phosphate (R00575, EC 6.3.5.5). Catalysed by carbamoyl-phosphate synthase large subunit: carB (DTO96_101251); carbamoyl-phosphate synthase small subunit: carA_2 (DTO96_101248).
3) Carbamoyl phosphate => L-Citrulline. Reaction R01398 (argF), as in step 1 of module M00844.
4) L-Citrulline => N-(L-Arginino)succinate. Reaction R01954 (argG), as in step 2 of module M00844.
5) N-(L-Arginino)succinate => L-Arginine. Reaction R01086 (argH), as in step 3 of module M00844.
6) L-Arginine => CO2 + Ammonia. Reaction R13308. No gene is listed for this step.

Further reactions:
- L-Arginine => L-Ornithine + Urea. L-Arginine + H2O <=> L-Ornithine + Urea (R00551, EC 3.5.3.1). Catalysed by arginase: rocF (DTO96_101362).
- L-Glutamate <=> Ammonia. L-Glutamate + NADP+ + H2O <=> 2-Oxoglutarate + Ammonia + NADPH + H+ (R00248, EC 1.4.1.4). Catalysed by glutamate dehydrogenase (NADP+): gdhA (DTO96_100841).
- L-Glutamine => Ammonia. L-Glutamine + H2O <=> L-Glutamate + Ammonia (R00256, EC 3.5.1.2, 3.5.1.38, 6.3.5.5). Catalysed by glutaminase: glsA (DTO96_100385); carbamoyl-phosphate synthase large subunit: carB; carbamoyl-phosphate synthase small subunit: carA_2; glutamin-(asparagin-)ase: ansB_2 (DTO96_101665).
- 2-Oxoglutarate => L-Glutamate. L-Alanine + 2-Oxoglutarate <=> Pyruvate + L-Glutamate (R00258, EC 2.6.1.2). Catalysed by alanine-synthesizing transaminase: alaA (DTO96_101845).

Modules complete in this genome:
- Ornithine biosynthesis, glutamate => ornithine (M00028)
- Arginine biosynthesis, ornithine => arginine (M00844)
